UDP-N-acetyl-alpha-D-glucosamine biosynthesis in Oenanthe oenanthe

Class: Nucleotide-sugar biosynthesis. Proteins placed by automatic annotation (unreviewed entries).

Sub-pathway: N-acetyl-alpha-D-glucosamine 1-phosphate from alpha-D-glucosamine 6-phosphate (route I)
Step 1 of 2: glucosamine-phosphate N-acetyltransferase (EC 2.3.1.4). Genes: Gnpnat1 (OENOEN_R08402, A0A7L1DVA6)
  D-glucosamine 6-phosphate + acetyl-CoA = N-acetyl-D-glucosamine 6-phosphate + CoA + H(+) [RHEA:10292]
Step 2 of 2: phosphoacetylglucosamine mutase (EC 5.4.2.3). Genes: Pgm3 (OENOEN_R12683, A0A7L1E2B8)
  N-acetyl-alpha-D-glucosamine 1-phosphate = N-acetyl-D-glucosamine 6-phosphate [RHEA:23804]

Sub-pathway: alpha-D-glucosamine 6-phosphate from D-fructose 6-phosphate
Step 1 of 1: glutamine--fructose-6-phosphate transaminase (isomerizing) (EC 2.6.1.16). Genes: Gfpt1 (OENOEN_R08044, A0A7L1DTL4), Gfpt2 (OENOEN_R13302, A0A7L1E8I4)
  D-fructose 6-phosphate + L-glutamine = D-glucosamine 6-phosphate + L-glutamate [RHEA:13237]
